Phosphatidylethanolamine biosynthesis in Candidatus Competibacter denitrificans Run_A_D11

Class: Phospholipid metabolism. Proteins placed by automatic annotation (unreviewed entries).

Sub-pathway: phosphatidylethanolamine from CDP-diacylglycerol
Step 2 of 2: phosphatidylserine decarboxylase (EC 4.1.1.65). Genes: psd (BN873_340081, W6MA54)
  a 1,2-diacyl-sn-glycero-3-phospho-L-serine + H(+) = a 1,2-diacyl-sn-glycero-3-phosphoethanolamine + CO2 [RHEA:20828]
